One carbon pool by folate in unclassified Bacteroides (metagenomic species pangenome msp_1493)
Subsystem of Gut microbiome atlas model msp_1493, a genome-scale metabolic model of unclassified Bacteroides (metagenomic species pangenome msp_1493). It holds 15 reactions.
The model file names no subsystems; reactions are grouped by the subsystem or pathway that their identifiers have in BiGG, VMH, KEGG or MetaCyc, so a group may be only a fragment of its pathway.

1. 5,6,7,8-Tetrahydrofolate:NAD+ oxidoreductase, EC 1.5.1.3
   NADH + H+ + Dihydrofolate -> NAD + Tetrahydrofolate  (cytosol)

2. Formate:tetrahydrofolate ligase (ADP-forming), EC 3.5.4.9, 6.3.4.3
   ATP + Formate + Tetrahydrofolate -> ADP + Phosphate + 10-Formyltetrahydrofolate  (cytosol)

3. 5,10-Methenyltetrahydrofolate 5-hydrolase(decyclizing), EC 3.5.4.9, 6.3.4.3
   H2O + 5-10-Methenyltetrahydrofolate <-> H+ + 10-Formyltetrahydrofolate  (cytosol)

4. 10-Formyltetrahydrofolate:L-methionyl-tRNA N-formyltransferase, EC 2.1.2.9
   10-Formyltetrahydrofolate + L-Methionyl-tRNA -> H+ + Tetrahydrofolate + N-Formylmethionyl-tRNA  (cytosol)

5. dihydrofolate reductase, EC 1.5.1.3
   2 NADP + Tetrahydrofolate -> 2 NADPH + 2 H+ + Folate  (cytosol)

6. 5,6,7,8-Tetrahydrofolate:NAD+ oxidoreductase, EC 1.5.1.3
   2 NAD + Tetrahydrofolate <-> 2 NADH + 2 H+ + Folate  (cytosol)

7. 5,6,7,8-Tetrahydrofolate:NADP+ oxidoreductase, EC 1.5.1.3
   NADPH + H+ + Dihydrofolate -> NADP + Tetrahydrofolate  (cytosol)

8. 5,10-methylenetetrahydrofolate:NADP+ oxidoreductase, EC 1.5.1.5
   NADP + 5-10-Methylenetetrahydrofolate <-> NADPH + 5-10-Methenyltetrahydrofolate  (cytosol)

9. S-Aminomethyldihydrolipoylprotein:(6S)-tetrahydrofolate, EC 2.1.2.10
   H2O + 5-10-Methenyltetrahydrofolate <-> H+ + 5-Formyltetrahydrofolate  (cytosol)

10. 5-Formyltetrahydrofolate cyclo-ligase (ADP-forming), EC 6.3.3.2
   ATP + 5-Formyltetrahydrofolate -> ADP + Phosphate + 5-10-Methenyltetrahydrofolate  (cytosol)

11. rxn03005, EC 2.1.2.2
   H2O + 5-10-Methenyltetrahydrofolate + GAR -> 2 H+ + Tetrahydrofolate + N-Formyl-GAR  (cytosol)

12. 5-methyltetrahydrofolate:NADP+ oxidoreductase, EC 1.5.1.20, 1.7.99.5
   NADPH + H+ + 5-10-Methylenetetrahydrofolate -> NADP + 5-Methyltetrahydrofolate  (cytosol)

13. Dihydrofolate:NAD+ oxidoreductase, EC 1.5.1.3
   NAD + Dihydrofolate -> NADH + H+ + Folate  (cytosol)

14. Dihydrofolate:NADP+ oxidoreductase, EC 1.5.1.3
   NADP + Dihydrofolate -> NADPH + H+ + Folate  (cytosol)

15. 5-methyltetrahydrofolate:NAD+ oxidoreductase, EC 1.5.1.20
   NADH + H+ + 5-10-Methylenetetrahydrofolate -> NAD + 5-Methyltetrahydrofolate  (cytosol)